Lanosterol biosynthesis in Cuscuta campestris

Class: Terpene metabolism. Proteins placed by automatic annotation (unreviewed entries).

Sub-pathway: lanosterol from farnesyl diphosphate
Step 1 of 3: squalene synthase (EC 2.5.1.21). Genes: CCAM_LOCUS13961 (A0A484L746)
  2 (2E,6E)-farnesyl diphosphate + NADPH + H(+) = squalene + 2 diphosphate + NADP(+) [RHEA:32295]
  2 (2E,6E)-farnesyl diphosphate + NADH + H(+) = squalene + 2 diphosphate + NAD(+) [RHEA:32299]
Step 1 of 3: squalene synthase (EC 2.5.1.21). Genes: CCAM_LOCUS13653 (A0A484L699)
  2 (2E,6E)-farnesyl diphosphate + NADH + H(+) = squalene + 2 diphosphate + NAD(+) [RHEA:32299]
  2 (2E,6E)-farnesyl diphosphate + NADPH + H(+) = squalene + 2 diphosphate + NADP(+) [RHEA:32295]
Step 2 of 3: squalene monooxygenase (EC 1.14.14.17). Genes: CCAM_LOCUS16943 (A0A484LFQ0), CCAM_LOCUS40818 (A0A484NCU5)
  squalene + reduced [NADPH--hemoprotein reductase] + O2 = (S)-2,3-epoxysqualene + oxidized [NADPH--hemoprotein reductase] + H2O + H(+) [RHEA:25282]
